Hydroxycinnamic acid serotonin amides biosynthesis

Organism: Selaginella moellendorffii
Source: Plant Reactome R-SMO-1119344; GO: obsolete serotonin biosynthetic process from L-tryptophan (GO:0006587)

Inferred computationally, by protein orthology, from the curated rice pathway; names of forms and residue numbers follow that pathway's proteins.

Parent pathway: Secondary metabolism

Steps:

Step 1. Aromatic-L-amino-acid decarboxylase
Inputs: L-Trp
Outputs: CO2 + tryptamine
Takes place in: cytosol
Catalyst: Homologues of Tryptophan decarboxylase (LOC_OS08G04560.1), aromatic-L-amino-acid decarboxylase activity (EC 4.1.1.28)
Where:
  L-Trp = L-tryptophan zwitterion
  Homologues of Tryptophan decarboxylase (LOC_OS08G04560.1) = any of LOC9649083, LOC9631175, LOC9639938, LOC9631762, TYDC4A, LOC9660958, LOC9631636, LOC9631173, LOC9634656
Leads on, in another pathway, to: Strictosidine synthase (in Secologanin and strictosidine biosynthesis); tryptamine+O2+NADPH->N-hydroxyl-tryptamine+H2O+NADP+ (in IAA biosynthesis I)

Members (9): LOC9631173, LOC9631175, LOC9631636, LOC9631762, LOC9634656, LOC9639938, LOC9649083, LOC9660958, TYDC4A